Ether lipid metabolism - Macadamia integrifolia (macadamia nut)
KEGG pathway ming00565
Organism: Macadamia integrifolia (macadamia nut) (Eukaryotes > Plants > Eudicots > Protea family)
Genes are placed on KEGG's reference pathway by orthology. The organism may not use every step.
Class: Metabolism > Lipid metabolism

Reactions
  O-1-Alk-1-enyl-2-acyl-sn-glycero-3-phosphoethanolamine => 1-(1-Alkenyl)-sn-glycero-3-phosphoethanolamine. O-1-Alk-1-enyl-2-acyl-sn-glycero-3-phosphoethanolamine + H2O <=> 1-(1-Alkenyl)-sn-glycero-3-phosphoethanolamine + Carboxylate (R07379, EC 3.1.1.4). Catalysed by secretory phospholipase A2: 122076052; TAG lipase / steryl ester hydrolase / phospholipase A2 / LPA acyltransferase: 122059481, 122087120, 122091180, 122093322.
  O-1-Alk-1-enyl-2-acyl-sn-glycero-3-phosphoethanolamine => 1-Alkenyl-2-acylglycerol. O-1-Alk-1-enyl-2-acyl-sn-glycero-3-phosphoethanolamine + H2O <=> 1-Alkenyl-2-acylglycerol + Ethanolamine phosphate (R07381, EC 3.1.4.3). Catalysed by phospholipase C: 122057263.
  O-1-Alk-1-enyl-2-acyl-sn-glycero-3-phosphoethanolamine <=> 1-Alkenyl-2-acylglycerol. O-1-Alk-1-enyl-2-acyl-sn-glycero-3-phosphoethanolamine + CMP <=> 1-Alkenyl-2-acylglycerol + CDP-ethanolamine (R07384, EC 2.7.8.1). Catalysed by ethanolaminephosphotransferase: 122068435, 122081812.
  1-Radyl-2-acyl-sn-glycero-3-phosphocholine => 1-Organyl-2-lyso-sn-glycero-3-phosphocholine. 1-Radyl-2-acyl-sn-glycero-3-phosphocholine + H2O <=> 1-Organyl-2-lyso-sn-glycero-3-phosphocholine + Carboxylate (R07387, EC 3.1.1.4). Catalysed by secretory phospholipase A2: 122076052; TAG lipase / steryl ester hydrolase / phospholipase A2 / LPA acyltransferase: 122059481, 122087120, 122091180, 122093322.
  1-Alkyl-2-acylglycerol => 1-Alkyl-2-acylglycerophosphoethanolamine. CDP-ethanolamine + 1-Alkyl-2-acylglycerol <=> CMP + 1-Alkyl-2-acylglycerophosphoethanolamine (R06364, EC 2.7.8.1). Catalysed by ethanolaminephosphotransferase: 122068435, 122081812.
